Cell cycle organisation > mitosis and meiosis > meiotic recombination > meiotic initiation > homolog pairing factor (ASY1)
Coffea canephora, MapMan bin assignment (PLAZA 5.0)

Identifier: 13.3.5.1.4
Parent bin: Cell cycle organisation > mitosis and meiosis > meiotic recombination > meiotic initiation

Genes assigned to this bin (1):
- Cc09_g04930
